Glycogen biosynthesis in Mycolicibacterium canariasense

Class: Glycan biosynthesis. Proteins placed by automatic annotation (unreviewed entries).

Member: glucose-1-phosphate adenylyltransferase (EC 2.7.7.27). Genes: glgC (RMCC_5348, A0A100WHZ7)
  alpha-D-glucose 1-phosphate + ATP + H(+) = ADP-alpha-D-glucose + diphosphate [RHEA:12120]
Member: maltokinase (EC 2.7.1.175). Genes: RMCC_4496 (A0A117IB76)
  D-maltose + ATP = alpha-maltose 1-phosphate + ADP + H(+) [RHEA:31915]
Other members. Genes: glgB (RMCC_2587, A0A100WCD2)
